Vesicle trafficking > post-Golgi trafficking > vesicle tethering > RAB-GTPase activities > A-class RAB GTPase
Physcomitrium patens, MapMan bin assignment (PLAZA 5.0)

Identifier: 22.3.4.1.1
Parent bin: Vesicle trafficking > post-Golgi trafficking > vesicle tethering > RAB-GTPase activities

Genes assigned to this bin (13):
- LOC112276115 (ras-related protein RABA4d)
- LOC112287264 (ras-related protein RABA5c)
- LOC112294409 (ras-related protein YPTC6)
- LOC112272984 (ras-related protein Rab11D)
- LOC112292589 (ras-related protein YPTC6)
- LOC112276637 (ras-related protein RABA5c)
- LOC112288485 (ras-related protein YPTC6)
- LOC112279761 (ras-related protein YPTC6)
- Pp3c14_15310
- LOC112285687 (ras-related protein RABA5e)
- Pp3c14_15250
- LOC112280704 (ras-related protein RABA5c)
- LOC112276309 (ras-related protein RABA4d)
